Pathway: Biotin metabolism - Exiguobacterium sp. U13-1
KEGG pathway exu00780
Organism: Exiguobacterium sp. U13-1 (Prokaryotes > Bacteria > Bacilli > Exiguobacterium)
Derived from the reference map by orthology, which does not show that the pathway is active here.
Class: Metabolism > Metabolism of cofactors and vitamins

Pimeloyl-ACP biosynthesis, BioC-BioH pathway, malonyl-ACP => pimeloyl-ACP (module M00572, partly present):
Step 1: Malonyl-[acyl-carrier protein] => Malonyl-[acp] methyl ester. Reaction R09543. No gene is listed for this step.
Step 2: Malonyl-[acp] methyl ester => 3-Ketoglutaryl-[acp] methyl ester. Malonyl-[acp] methyl ester + Malonyl-[acyl-carrier protein] <=> 3-Ketoglutaryl-[acp] methyl ester + CO2 + Acyl-carrier protein (R10115, EC 2.3.1.179). Catalysed by 3-oxoacyl-[acyl-carrier-protein] synthase II: ESP131_13640.
Step 3: 3-Ketoglutaryl-[acp] methyl ester => 3-Hydroxyglutaryl-[acp] methyl ester. 3-Ketoglutaryl-[acp] methyl ester + NADPH + H+ <=> 3-Hydroxyglutaryl-[acp] methyl ester + NADP+ (R10116, EC 1.1.1.100). Catalysed by 3-oxoacyl-[acyl-carrier protein] reductase: ESP131_07720, ESP131_12870, ESP131_14415, ESP131_11595.
Step 4: 3-Hydroxyglutaryl-[acp] methyl ester => Enoylglutaryl-[acp] methyl ester. 3-Hydroxyglutaryl-[acp] methyl ester <=> Enoylglutaryl-[acp] methyl ester + H2O (R10117, EC 4.2.1.59). Catalysed by 3-hydroxyacyl-[acyl-carrier-protein] dehydratase: ESP131_00175.
Step 5: Enoylglutaryl-[acp] methyl ester => Glutaryl-[acp] methyl ester. Enoylglutaryl-[acp] methyl ester + NADPH + H+ <=> Glutaryl-[acp] methyl ester + NADP+ (R10118, EC 1.3.1.10). Catalysed by enoyl-[acyl-carrier protein] reductase I: ESP131_13525.
Step 6: Glutaryl-[acp] methyl ester => 3-Ketopimeloyl-[acp] methyl ester. Glutaryl-[acp] methyl ester + Malonyl-[acyl-carrier protein] <=> 3-Ketopimeloyl-[acp] methyl ester + CO2 + Acyl-carrier protein (R10119, EC 2.3.1.179). Catalysed by 3-oxoacyl-[acyl-carrier-protein] synthase II: ESP131_13640.
Step 7: 3-Ketopimeloyl-[acp] methyl ester => 3-Hydroxypimeloyl-[acp] methyl ester. 3-Ketopimeloyl-[acp] methyl ester + NADPH + H+ <=> 3-Hydroxypimeloyl-[acp] methyl ester + NADP+ (R10120, EC 1.1.1.100). Catalysed by 3-oxoacyl-[acyl-carrier protein] reductase: ESP131_07720, ESP131_12870, ESP131_14415, ESP131_11595.
Step 8: 3-Hydroxypimeloyl-[acp] methyl ester => Enoylpimeloyl-[acp] methyl ester. 3-Hydroxypimeloyl-[acp] methyl ester <=> Enoylpimeloyl-[acp] methyl ester + H2O (R10121, EC 4.2.1.59). Catalysed by 3-hydroxyacyl-[acyl-carrier-protein] dehydratase: ESP131_00175.
Step 9: Enoylpimeloyl-[acp] methyl ester => Pimeloyl-[acyl-carrier protein] methyl ester. Enoylpimeloyl-[acp] methyl ester + NADPH + H+ <=> Pimeloyl-[acyl-carrier protein] methyl ester + NADP+ (R10122, EC 1.3.1.10). Catalysed by enoyl-[acyl-carrier protein] reductase I: ESP131_13525.
Step 10: Pimeloyl-[acyl-carrier protein] methyl ester => Pimeloyl-[acyl-carrier protein]. Reaction R09725. No gene is listed for this step.

Further reactions:
Biotin => Biotinyl-5'-AMP. ATP + Biotin <=> Diphosphate + Biotinyl-5'-AMP (R01074, EC 6.3.4.15). Catalysed by BirA family transcriptional regulator, biotin operon repressor / biotin---[acetyl-CoA-carboxylase] ligase: ESP131_12230.
Biotinyl-5'-AMP => Holo-[carboxylase]. Biotinyl-5'-AMP + Apo-[carboxylase] <=> AMP + Holo-[carboxylase] (R05145, EC 6.3.4.15). Catalysed by BirA family transcriptional regulator, biotin operon repressor / biotin---[acetyl-CoA-carboxylase] ligase: ESP131_12230.
